A KEGG organism pathway
Organism: Latimeria chalumnae (coelacanth) (Eukaryotes > Animals > Fishes > Coelacanthiformes)
Derived from the reference map by orthology, which does not show that the pathway is active here.

Genes
102360377: cyclin-dependent kinase 7-like [K02202; EC 2.7.11.22, 2.7.11.23]
TBPL1 (102347114): TATA box-binding protein-like protein 1 [K03120]
102347792: TATA box-binding protein-like protein 1 [K03120]
TBP (102356659): TATA-box binding protein [K03120]
TBPL2 (102360338): TATA-box binding protein like 2 [K03120]
GTF2I (102364496): general transcription factor IIi [K03121]
GTF2A1 (102351217): general transcription factor IIA subunit 1 [K03122]
GTF2A1L (102367410): general transcription factor IIA subunit 1 like [K03122]
GTF2A2 (102356887): general transcription factor IIA subunit 2 [K03123]
GTF2B (102366610): general transcription factor IIB [K03124]
TAF1 (102363955): TATA-box binding protein associated factor 1 [K03125; EC 2.3.1.48, 2.7.11.1]
TAF12 (102348318): TATA-box binding protein associated factor 12 [K03126]
TAF13 (102362267): TATA-box binding protein associated factor 13 [K03127]
TAF2 (102361959): TATA-box binding protein associated factor 2 [K03128]
TAF4B (102347559): TATA-box binding protein associated factor 4b [K03129]
TAF4 (102353724): TATA-box binding protein associated factor 4 [K03129]
102361278: transcription initiation factor TFIID subunit 4-like [K03129]
TAF5L (102345981): TATA-box binding protein associated factor 5 like [K03130]
TAF5 (102360055): TATA-box binding protein associated factor 5 [K03130]
TAF6 (102353675): TATA-box binding protein associated factor 6 [K03131]
TAF6L (102363990): TATA-box binding protein associated factor 6 like [K03131]
TAF7 (102346007): TATA-box binding protein associated factor 7 like [K03132]
TAF10 (102367340): TATA-box binding protein associated factor 10 [K03134]
TAF11 (102347681): TATA-box binding protein associated factor 11 [K03135]
GTF2E1 (102354419): general transcription factor IIE subunit 1 [K03136]
102355331: general transcription factor IIE subunit 1-like [K03136]
GTF2E2 (102355251): general transcription factor IIE subunit 2 [K03137]
GTF2F1 (102354317): general transcription factor IIF subunit 1 [K03138]
102354010: general transcription factor IIF subunit 2 [K03139; EC 5.6.2.-]
GTF2H1 (102349145): general transcription factor IIH subunit 1 [K03141]
GTF2H2 (102353559): general transcription factor IIH subunit 2 [K03142]
GTF2H3 (102352361): general transcription factor IIH subunit 3 [K03143]
GTF2H4 (102354862): general transcription factor IIH subunit 4 [K03144]
CCNH (102353317): cyclin H [K06634]
MNAT1 (102349938): MNAT1, CDK activating kinase assembly factor [K10842]
ERCC3 (102345322): ERCC excision repair 3, TFIIH core complex helicase subunit [K10843; EC 5.6.2.4]
ERCC2 (102361667): ERCC excision repair 2, TFIIH core complex helicase subunit [K10844; EC 5.6.2.3]
GTF2H5 (102360776): general transcription factor IIH subunit 5 [K10845]
TAF9 (102362096): transcription initiation factor TFIID subunit 9-like [K14535]
TAF8 (102358304): TATA-box binding protein associated factor 8 [K14649]
TAF3 (102345841): TATA-box binding protein associated factor 3 [K14650]
TAF15 (102349241): TATA-box binding protein associated factor 15 [K14651]

The pathway described above: Basal transcription factors - Latimeria chalumnae (coelacanth)
KEGG pathway lcm03022
Class: Genetic Information Processing > Transcription
